Organism: Agromyces aureus. Proteins placed by automatic annotation (unreviewed entries).

Member: coproporphyrinogen III oxidase (coproporphyrin-forming) (EC 1.3.3.15). Genes: ATC03_00670 (A0A191WB65)
  coproporphyrinogen III + 3 O2 = coproporphyrin III + 3 H2O2 [RHEA:43436]
Member: coproporphyrin ferrochelatase (EC 4.99.1.9). Genes: cpfC (ATC03_00705, A0A191WB90)
  Fe-coproporphyrin III + 2 H(+) = coproporphyrin III + Fe(2+) [RHEA:49572]

Pathway: protoheme biosynthesis (porphyrin-containing compound metabolism) in Agromyces aureus.
